Organism: Fibrella ES10-3-2-2, genome GCF_002108455.1 (Bacteroidota); 5 of 8 orthologous groups of one pathway present.

- Zwf, Glucose-6-phosphate dehydrogenase (COG0364; EC 1.1.1.49): A6C57_RS21015 (WP_085414064.1, 502 aa)
- Pgl, 6-phosphogluconolactonase (COG0363; EC 3.1.1.31): A6C57_RS01880 (WP_085410473.1, 648 aa), A6C57_RS21010 (WP_085414063.1, 237 aa), A6C57_RS24345 (WP_085414663.1, 240 aa)
- Rpe, Ribulose-5-phosphate 3-epimerase (COG0036; EC 5.1.3.1): A6C57_RS20175 (WP_085415201.1, 223 aa)
- RpiB, Ribose 5-phosphate isomerase B (COG0698; EC 5.3.1.6): A6C57_RS07445 (WP_085415027.1, 142 aa)
- TalB, Transaldolase (COG0176; EC 2.2.1.2): A6C57_RS21080 (WP_085414076.1, 219 aa)
Not found in this genome: Gnd (COG0362), RpiA (COG0120), TktA (COG0021)

Pathway or system: Pentose phosphate pathway.
